Pathway: Biosynthesis of unsaturated fatty acids - Luteitalea pratensis
KEGG pathway abac01040
Organism: Luteitalea pratensis (Prokaryotes > Bacteria > Acidobacteriota > Luteitalea)
The steps and any description are KEGG's general ones. This genome's genes are matched to them by orthology.
Class: Metabolism > Lipid metabolism

Reactions:
Palmitoyl-CoA => Hexadecanoic acid. Palmitoyl-CoA + H2O <=> CoA + Hexadecanoic acid (R01274, EC 3.1.2.2, 3.1.2.-). Catalysed by acyl-CoA thioesterase I: tesA_1 (LuPra_03917), tesA_2 (LuPra_04281).
Octadecanoyl-[acyl-carrier protein] => Oleoyl-[acyl-carrier protein]. Octadecanoyl-[acyl-carrier protein] + 2 Reduced ferredoxin + Oxygen + 2 H+ <=> Oleoyl-[acyl-carrier protein] + 2 Oxidized ferredoxin + 2 H2O (R03370, EC 1.14.19.2). Catalysed by acyl-[acyl-carrier protein] desaturase: desA1 (LuPra_05096).
